# miR-382 (seed AAGUUGU)

Organism: Pan troglodytes
Source: TargetScanHuman 8.0
Method: default predictions from seed matches in 3' UTRs; a lower score predicts stronger repression; sites lie in this species' sequence aligned to the human 3' UTR, and genes are matched by the human symbol

Members: ptr-miR-382 GAAGUUGUUCGUGGUGGAUUCG

Cumulative weighted context++ score -0.4 or lower (3):
ATP5F1C, SFR1, TPST1

Score from -0.4 to -0.2 (28):
AMOTL2, ARIH2, C1orf186, DDX3X, F2RL1, FBXO28, FOXN2, GPR176, HACD1, HMGN3, HSPA2, KMT5A, LMTK3, METTL21A, NDUFA2, NUDT17, OST4, POLA2, PPP2R1B, PSPH, RP11-422N16.3, SCD, SCRG1, SENP6, SLAIN1,
SLC26A3, TOP1, ZNF283

Score weaker than -0.2, or not scored (185):
AAK1, AGPS, AKIRIN1, AL021546.6, ALG10B, ANKS1A, APPBP2, ARFGEF1, ARHGEF12, ARID1B, ARPC2, ATP8B1, BACE1, BACH1, BTBD3, BTBD7, C20orf112, CASKIN1, CDK13, CHDH, CLPX, CLTC, COL1A1, COL8A1, CPEB3,
CPSF2, CT62, CTDSPL2, DCAF12, DGKH, DHX15, DICER1, DIMT1, DKFZP761J1410, DLEU1, DLX3, DR1, DYRK2, EEF1A1, EIF3J, ELAVL4, EN2, EPC2, EXOC4, FAM168B, FAM184B, FLI1, FOXD3, FYTTD1, GABPB2,
GABRA4, GABRB3, GALNT13, GAN, GATC, GFPT1, GGACT, GM2A, GPKOW, GPR158, GRK5, GTF3C6, HHIP, HIPK3, HNMT, HOXB2, HS3ST3B1, HSPBAP1, HSPD1, ICK, IGFBP5, IKZF3, IL1RAPL1, IRF2BP2, JAM2,
KCNQ3, KLHL42, KPNA1, LHFPL3, LIMD2, LMX1A, LPP, LRATD2, LRP12, LSAMP, MBNL1, MIEF1, MMP16, MON1B, MXD1, MYPN, NAALADL2, NAV3, NCBP1, NDC1, NDFIP2, NEGR1, NEURL1B, NFIB, NKX2-5,
NLK, NR2F2, NT5DC4, OCIAD2, OTUD6B, OTUD7B, P2RX6, PAM, PAPLN, PAPOLA, PAPOLG, PDE5A, PDPK1, PFKM, PLCB4, PLEKHG1, PLOD2, PLXNC1, PSME3, PTGFRN, RASGRF1, RERG, RHD, RPE, RPP30,
RUNX1, RUNX3, SAE1, SAMD5, SCYL3, SGTB, SH3GLB1, SHC4, SIK2, SIRPA, SKP1, SLC16A13, SLC17A6, SLC35A5, SLC45A4, SLC71A2, SLC7A14, SLCO1A2, SMARCA5, SMARCAD1, SMC3, SMOC1, SMURF2, SOAT1, SPCS2,
SRGAP2, SRSF1, SSR3, STC1, STK35, STX6, SYNC, SYT1, TENM3, TET3, THBD, TIMM22, TLCD5, TMEM135, TMEM181, TMEM26, TNPO1, TOR1B, TPPP, TSPYL1, TTC28, UBE2G1, UBE2H, UBN2, UBTF,
USP8, VEZF1, WDR55, XPR1, YBX1, YTHDC1, ZCCHC14, ZNF197, ZNF451, ZNRF3
